LOC104107705 targets
Nicotiana tomentosiformis, PlantRegMap

Genes with the motif in their promoter (412):
LOC104084458, LOC104084520, LOC104084806, LOC104084866, LOC104084926, LOC104084978, LOC104085137, LOC104085421, LOC104085467, LOC104085506, LOC104085627, LOC104085722, LOC104085749, LOC104085826, LOC104085858, LOC104085864, LOC104085908, LOC104085909, LOC104085924, LOC104086005, LOC104086258, LOC104086443, LOC104086729, LOC104086988, LOC104087065,
LOC104087082, LOC104087239, LOC104087337, LOC104087427, LOC104087566, LOC104087778, LOC104087790, LOC104087796, LOC104087822, LOC104087851, LOC104087854, LOC104087888, LOC104087937, LOC104088003, LOC104088157, LOC104088413, LOC104088855, LOC104088952, LOC104088966, LOC104089061, LOC104089088, LOC104089205, LOC104089601, LOC104089674, LOC104089698,
LOC104089707, LOC104089723, LOC104089988, LOC104090024, LOC104090126, LOC104090317, LOC104090363, LOC104090366, LOC104090417, LOC104090550, LOC104090587, LOC104090782, LOC104090856, LOC104091176, LOC104091180, LOC104091181, LOC104091206, LOC104091558, LOC104091639, LOC104091685, LOC104091721, LOC104091739, LOC104091822, LOC104091876, LOC104092015,
LOC104092030, LOC104092165, LOC104092191, LOC104092295, LOC104092352, LOC104092382, LOC104092766, LOC104092779, LOC104092796, LOC104092810, LOC104092911, LOC104092958, LOC104093361, LOC104093366, LOC104093528, LOC104093713, LOC104093714, LOC104093754, LOC104094049, LOC104094077, LOC104094235, LOC104094256, LOC104094514, LOC104094726, LOC104094785,
LOC104094911, LOC104094974, LOC104095127, LOC104095131, LOC104095299, LOC104095360, LOC104095454, LOC104095517, LOC104095531, LOC104095536, LOC104095607, LOC104096020, LOC104096131, LOC104096277, LOC104096447, LOC104096489, LOC104096551, LOC104096658, LOC104096665, LOC104096715, LOC104096726, LOC104096740, LOC104096887, LOC104096921, LOC104097074,
LOC104097086, LOC104097094, LOC104097106, LOC104097109, LOC104097111, LOC104097194, LOC104097279, LOC104097372, LOC104097408, LOC104097583, LOC104097603, LOC104097836, LOC104097913, LOC104097990, LOC104098042, LOC104098068, LOC104098117, LOC104098240, LOC104098245, LOC104098258, LOC104098271, LOC104098340, LOC104098399, LOC104098412, LOC104098436,
LOC104098517, LOC104098530, LOC104098571, LOC104098659, LOC104098667, LOC104098809, LOC104098829, LOC104098894, LOC104098955, LOC104099066, LOC104099083, LOC104099237, LOC104099265, LOC104099289, LOC104099310, LOC104099370, LOC104099376, LOC104099389, LOC104099406, LOC104099529, LOC104099540, LOC104099550, LOC104099591, LOC104099615, LOC104099729,
LOC104099741, LOC104099795, LOC104099850, LOC104099870, LOC104099956, LOC104100001, LOC104100069, LOC104100163, LOC104100172, LOC104100198, LOC104100246, LOC104100313, LOC104100541, LOC104100625, LOC104100740, LOC104101034, LOC104101060, LOC104101110, LOC104101205, LOC104101539, LOC104101609, LOC104101733, LOC104101751, LOC104101901, LOC104102364,
LOC104102392, LOC104102417, LOC104102641, LOC104102758, LOC104102829, LOC104102895, LOC104102957, LOC104103093, LOC104103098, LOC104103200, LOC104103238, LOC104103245, LOC104103254, LOC104103302, LOC104103490, LOC104104001, LOC104104043, LOC104104099, LOC104104119, LOC104104129, LOC104104156, LOC104104259, LOC104104397, LOC104104409, LOC104104497,
LOC104104578, LOC104104707, LOC104104847, LOC104104875, LOC104105230, LOC104105244, LOC104105401, LOC104105406, LOC104105500, LOC104105552, LOC104105571, LOC104105665, LOC104105723, LOC104105806, LOC104105853, LOC104105948, LOC104105983, LOC104106318, LOC104106384, LOC104106403, LOC104106553, LOC104106691, LOC104106788, LOC104106913, LOC104106983,
LOC104107010, LOC104107089, LOC104107224, LOC104107245, LOC104107691, LOC104107709, LOC104107754, LOC104108001, LOC104108097, LOC104108115, LOC104108116, LOC104108274, LOC104108284, LOC104108375, LOC104108607, LOC104108627, LOC104108744, LOC104108769, LOC104108825, LOC104108894, LOC104108908, LOC104108971, LOC104109027, LOC104109060, LOC104109189,
LOC104109580, LOC104109595, LOC104109640, LOC104109726, LOC104109763, LOC104109788, LOC104109884, LOC104109901, LOC104109934, LOC104109971, LOC104110009, LOC104110072, LOC104110090, LOC104110200, LOC104110237, LOC104110253, LOC104110296, LOC104110316, LOC104110444, LOC104110483, LOC104110520, LOC104110658, LOC104110793, LOC104110839, LOC104110883,
LOC104111068, LOC104111235, LOC104111280, LOC104111322, LOC104111350, LOC104111434, LOC104111516, LOC104111601, LOC104111610, LOC104111690, LOC104112076, LOC104112078, LOC104112099, LOC104112217, LOC104112405, LOC104112445, LOC104112460, LOC104112579, LOC104112624, LOC104112685, LOC104112780, LOC104112899, LOC104112937, LOC104113118, LOC104113174,
LOC104113299, LOC104113347, LOC104113592, LOC104113696, LOC104114238, LOC104114551, LOC104114811, LOC104114890, LOC104115029, LOC104115075, LOC104115196, LOC104115256, LOC104115326, LOC104115373, LOC104115442, LOC104115443, LOC104115456, LOC104115833, LOC104115845, LOC104115964, LOC104115985, LOC104116064, LOC104116111, LOC104116113, LOC104116273,
LOC104116337, LOC104116529, LOC104116677, LOC104116802, LOC104116863, LOC104116979, LOC104117127, LOC104117250, LOC104117279, LOC104117326, LOC104117357, LOC104117374, LOC104117442, LOC104117693, LOC104117752, LOC104117754, LOC104117760, LOC104117764, LOC104117812, LOC104117915, LOC104117916, LOC104117923, LOC104117943, LOC104118036, LOC104118065,
LOC104118101, LOC104118356, LOC104118524, LOC104118582, LOC104118597, LOC104118858, LOC104119277, LOC104119454, LOC104119489, LOC104119520, LOC104119566, LOC104119700, LOC104119751, LOC104119771, LOC104119775, LOC104120045, LOC104120069, LOC104120573, LOC104120584, LOC104120798, LOC104120878, LOC104120883, LOC104120902, LOC104120955, LOC104120999,
LOC104121006, LOC104121009, LOC104121064, LOC104121416, LOC104121453, LOC104121516, LOC104121689, TRNAK-UUU, TRNAL-CAA, TRNAT-CGU, TRNAT-UGU, TRNAV-CAC
